Organism: Salsuginibacillus halophilus. Proteins placed by automatic annotation (unreviewed entries).

Sub-pathway: N(2)-acetyl-L-ornithine from L-glutamate
Step 1 of 4: amino-acid N-acetyltransferase (EC 2.3.1.1); glutamate N-acetyltransferase (EC 2.3.1.35). Genes: argJ (B0H94_102218, A0A2P8HXI5)
  L-glutamate + acetyl-CoA = N-acetyl-L-glutamate + CoA + H(+) [RHEA:24292]
  N(2)-acetyl-L-ornithine + L-glutamate = N-acetyl-L-glutamate + L-ornithine [RHEA:15349]
Step 2 of 4: acetylglutamate kinase (EC 2.7.2.8). Genes: argB (B0H94_102217, A0A2P8HXK0)
  N-acetyl-L-glutamate + ATP = N-acetyl-L-glutamyl 5-phosphate + ADP [RHEA:14629]
Step 3 of 4: N-acetyl-gamma-glutamyl-phosphate reductase (EC 1.2.1.38). Genes: argC (B0H94_102219, A0A2P8HXI9)
  N-acetyl-L-glutamate 5-semialdehyde + phosphate + NADP(+) = N-acetyl-L-glutamyl 5-phosphate + NADPH + H(+) [RHEA:21588]

Sub-pathway: carbamoyl phosphate from bicarbonate
Step 1 of 1: carbamoyl-phosphate synthase (glutamine-hydrolyzing) (EC 6.3.5.5). Genes: carA (B0H94_10223, A0A2P8HWZ8), carA (B0H94_102215, A0A2P8HXJ4)
  hydrogencarbonate + L-glutamine + 2 ATP + H2O = carbamoyl phosphate + L-glutamate + 2 ADP + phosphate + 2 H(+) [RHEA:18633]
  L-glutamine + H2O = L-glutamate + NH4(+) [RHEA:15889]
Step 1 of 1: carbamoyl-phosphate synthase (glutamine-hydrolyzing) (EC 6.3.5.5); carbamoyl-phosphate synthase (ammonia) (EC 6.3.4.16). Genes: carB (B0H94_10222, A0A2P8HX21), carB (B0H94_102214, A0A2P8HXK5)
  hydrogencarbonate + L-glutamine + 2 ATP + H2O = carbamoyl phosphate + L-glutamate + 2 ADP + phosphate + 2 H(+) [RHEA:18633]
  hydrogencarbonate + NH4(+) + 2 ATP = carbamoyl phosphate + 2 ADP + phosphate + 2 H(+) [RHEA:18029]

Sub-pathway: L-arginine from L-ornithine and carbamoyl phosphate
Step 2 of 3: argininosuccinate synthase (EC 6.3.4.5). Genes: argG (B0H94_108182, A0A2P8HED1)
  L-citrulline + L-aspartate + ATP = 2-(N(omega)-L-arginino)succinate + AMP + diphosphate + H(+) [RHEA:10932]
Step 3 of 3: argininosuccinate lyase (EC 4.3.2.1). Genes: argH (B0H94_108183, A0A2P8HEC0)
  2-(N(omega)-L-arginino)succinate = fumarate + L-arginine [RHEA:24020]

Not placed at a step:
Other members. Genes: argR (B0H94_11127, A0A2P8HAH1)

Pathway: L-arginine biosynthesis (amino-acid biosynthesis) in Salsuginibacillus halophilus.
